7-cyano-7-deazaguanine biosynthesis in Parafannyhessea umbonata

Class: Purine metabolism. Proteins placed by automatic annotation (unreviewed entries).

Member: 6-carboxytetrahydropterin synthase (EC 4.1.2.50). Genes: SAMN04487824_1089 (A0A1H1LNV5)
  7,8-dihydroneopterin 3'-triphosphate + H2O = 6-carboxy-5,6,7,8-tetrahydropterin + triphosphate + acetaldehyde + 2 H(+) [RHEA:27966]
